Organism: Sphaerochaeta globosa str. Buddy. Proteins placed by automatic annotation (unreviewed entries).

Sub-pathway: D-ribulose 5-phosphate from D-glucose 6-phosphate (oxidative stage)
Step 3 of 3: phosphogluconate dehydrogenase (NADP(+)-dependent, decarboxylating) (EC 1.1.1.44). Genes: SpiBuddy_0534 (F0RUK5)
  6-phospho-D-gluconate + NADP(+) = D-ribulose 5-phosphate + CO2 + NADPH [RHEA:10116]

Not placed at a step:
Other members. Genes: SpiBuddy_1322 (F0RVT5)

Pathway: pentose phosphate pathway (carbohydrate degradation) in Sphaerochaeta globosa str. Buddy.
